2026100.4 (emmamglass/bacterialvaginosis_interactions): Nitrogen metabolism
Organism: Gardnerella kenyensis
3 reactions and 5 genes.
The model file names no subsystems; reactions are grouped by the subsystem or pathway that their identifiers have in BiGG, VMH, KEGG or MetaCyc, so a group may be only a fragment of its pathway.
Identifiers like mah:MEALZ_2286 are KEGG genes, often of other species, which seem to stand in for this genome's matching genes.

reaction | equation | compartment | EC | gene rule | PMID
ammonium-hydroxide:NADP+ oxidoreductase | 3 NADH + Nitrite + 4 H+ => NH4OH + H2O + 3 NAD | cytosol | 1.7.1.4 | mah:MEALZ_2286 | -
reduced ferredoxin:dinitrogen oxidoreductase (ATP-hydrolysing) | N2 + 8 Reducedferredoxin + 16 H2O + 16 ATP <=> 8 Oxidizedferredoxin + H2 + 16 ADP + 16 Phosphate + 2 NH3 + 6 H+ | cytosol | 1.18.6.1 | con:TQ29_04800 | -
ATP:carbamate phosphotransferase | Carbamate + ATP <=> ADP + Carbamoylphosphate | cytosol | 2.7.2.2 | gva:HMPREF0424_0918 or haxi:HAALTHF_04080n or gva:HMPREF0424_0917 | -

Genes: mah:MEALZ_2286, con:TQ29_04800, gva:HMPREF0424_0918, haxi:HAALTHF_04080n, gva:HMPREF0424_0917